A KEGG organism pathway
Organism: Callithrix jacchus (white-tufted-ear marmoset) (Eukaryotes > Animals > Mammals > Primates)
Projected from a reference pathway through KEGG orthologs, so not all of it need apply to this organism.

## Interactions and regulation (reference wiring, genes placed by orthology)
- beta-D-Fructose 2,6-bisphosphate activates PFKL/PFKP/PFKM.
- beta-D-Fructose 2,6-bisphosphate inhibits FBP2/FBP1.
- HNF4A induces expression of G6PC3/G6PC2/G6PC1 and PCK2/PCK1.
- LEP activates LEPR.
- MAP3K7 activates PRKAA1 group (PRKAA1, PRKAA2, PRKAB2, PRKAB1, PRKAG2, PRKAG1, PRKAG3) by phosphorylation.
- PRKAA1 group inhibits ELAVL1.
- PRKAA1 group activates PFKFB1 group (PFKFB1, PFKFB2, PFKFB3, PFKFB4), EEF2K, PPARGC1A, MLYCD and the complex of TSC1 + TSC2 by phosphorylation.
- PRKAA1 group inhibits CRTC2, GYS1/GYS2, LIPE, HMGCR, ACACB, ACACA, MTOR/RPTOR/AKT1S1, TBC1D1 and CFTR by phosphorylation.
- PRKAA1 group indirectly activates CD36.
- PRKAA1 group indirectly inhibits SREBF1.
- CRTC2 induces expression of PCK2/PCK1 and PPARGC1A.
- EEF2K inhibits EEF2.
- ELAVL1 activates CCND1/100399312 [CCND1] and CCNA2/CCNA1.
- PPARGC1A changes state to PPARGC1A.
- PPARGC1A induces expression of SLC2A4.
- TBC1D1 inhibits RAB2A group (RAB2A, RAB8A, RAB10, RAB11B, RAB14).
- RAB2A group activates SLC2A4.
- SREBF1 induces expression of FASN, ACACA and SCD5/SCD.
- The complex of TSC1 + TSC2 inhibits RHEB.
- RHEB activates MTOR/RPTOR/AKT1S1.
- MTOR/RPTOR/AKT1S1 activates RPS6KB2/RPS6KB1 and PPARG.
- MTOR/RPTOR/AKT1S1 inhibits EIF4EBP1 and ULK1.
- CREB1 group (CREB1, CREB3L3, CREB3L1, CREB3, CREB3L2, CREB3L4, CREB5) binds CRTC2.
- ADIPOQ activates ADIPOR2/ADIPOR1.
- ADIPOR2/ADIPOR1 indirectly activates Calcium cation.
- Calcium cation activates CAMKK2.
- CAMKK2 activates PRKAA1 group by phosphorylation.
- ADRA1A indirectly activates PRKAA1 group.
- The complex of STRADA/STRADB + CAB39/CAB39L/118148429 [CAB39] + STK11 activates PRKAA1 group by phosphorylation.
- NAD+ activates SIRT1.
- FOXO1/FOXO3 changes state to FOXO1/FOXO3.
- CIDEA inhibits PRKAA1 group.
- Malonyl-CoA inhibits CPT1A/CPT1B/CPT1C.
- IGF1 activates IGF1R.
- IGF1R activates IRS1/IRS2/IRS4.
- IRS1/IRS2/IRS4 activates PIK3CB group (PIK3CB, PIK3CD, PIK3CA, PIK3R1, PIK3R2, PIK3R3).
- PIK3CB group activates Phosphatidylinositol-3,4,5-trisphosphate.
- Phosphatidylinositol-3,4,5-trisphosphate activates PDPK1.
- PDPK1 activates AKT2/AKT3/AKT1 by phosphorylation.
- AKT2/AKT3/AKT1 inhibits the complex of TSC1 + TSC2.
- INS activates INSR.
- INSR activates IRS1/IRS2/IRS4.

## Genes
- HMGCR (100403990): 3-hydroxy-3-methylglutaryl-Coenzyme A reductase isoform X1 [K00021; EC 1.1.1.34]
- SCD5 (100409094): stearoyl-CoA desaturase 5 [K00507; EC 1.14.19.1]
- SCD (100414566): stearoyl-CoA desaturase isoform X1 [K00507; EC 1.14.19.1]
- FASN (100402953): fatty acid synthase isoform X1 [K00665; EC 2.3.1.85]
- GYS1 (100406574): glycogen [starch] synthase, muscle isoform X1 [K00693; EC 2.4.1.11]
- GYS2 (118144197): glycogen [starch] synthase, liver [K00693; EC 2.4.1.11]
- PFKL (100393627): ATP-dependent 6-phosphofructokinase, liver type isoform X1 [K00850; EC 2.7.1.11]
- PFKP (100403074): ATP-dependent 6-phosphofructokinase, platelet type isoform X2 [K00850; EC 2.7.1.11]
- PFKM (100403092): ATP-dependent 6-phosphofructokinase, muscle type isoform X1 [K00850; EC 2.7.1.11]
- PIK3CB (100391655): phosphatidylinositol 4,5-bisphosphate 3-kinase catalytic subunit beta isoform isoform X2 [K00922; EC 2.7.1.153]
- PIK3CD (100398849): phosphatidylinositol 4,5-bisphosphate 3-kinase catalytic subunit delta isoform isoform X1 [K00922; EC 2.7.1.153]
- PIK3CA (100403494): phosphatidylinositol 4,5-bisphosphate 3-kinase catalytic subunit alpha isoform [K00922; EC 2.7.1.153]
- G6PC3 (100400025): glucose-6-phosphatase 3 isoform X2 [K01084; EC 3.1.3.9]
- G6PC2 (100400291): glucose-6-phosphatase 2 [K01084; EC 3.1.3.9]
- G6PC1 (100415213): glucose-6-phosphatase catalytic subunit 1 isoform X1 [K01084; EC 3.1.3.9]
- PFKFB3 (100414163): 6-phosphofructo-2-kinase/fructose-2, 6-bisphosphatase 3 isoform X6 [K01103; EC 2.7.1.105, 3.1.3.46]
- MLYCD (100395789): malonyl-CoA decarboxylase, mitochondrial [K01578; EC 4.1.1.9]
- PCK2 (100404441): phosphoenolpyruvate carboxykinase [GTP], mitochondrial isoform X1 [K01596; EC 4.1.1.32]
- PCK1 (100404870): phosphoenolpyruvate carboxykinase, cytosolic [GTP] isoform X2 [K01596; EC 4.1.1.32]
- ACACB (100402980): acetyl-CoA carboxylase 2 isoform X1 [K01946; EC 6.4.1.2, 6.3.4.14, 2.1.3.15]
- PIK3R1 (100392639): phosphatidylinositol 3-kinase regulatory subunit alpha isoform X2 [K02649]
- PIK3R2 (100406689): phosphatidylinositol 3-kinase regulatory subunit beta [K02649]
- PIK3R3 (100414659): phosphatidylinositol 3-kinase regulatory subunit gamma isoform X2 [K02649]
- EEF2 (100392531): elongation factor 2 [K03234]
- PPP2R1B (100408674): serine/threonine-protein phosphatase 2A 65 kDa regulatory subunit A beta isoform isoform X3 [K03456]
- PPP2R1A (100413664): serine/threonine-protein phosphatase 2A 65 kDa regulatory subunit A alpha isoform [K03456]
- FBP2 (100408581): fructose-1,6-bisphosphatase isozyme 2 isoform X1 [K03841; EC 3.1.3.11]
- FBP1 (100408949): fructose-1,6-bisphosphatase 1 [K03841; EC 3.1.3.11]
- ADRA1A (100406276): alpha-1A adrenergic receptor isoform X2 [K04135]
- PPP2R2D (100385385): serine/threonine-protein phosphatase 2A 55 kDa regulatory subunit B delta isoform isoform X1 [K04354]
- PPP2R2C (100386371): protein phosphatase 2, regulatory subunit B, gamma isoform X3 [K04354]
- PPP2R2A (100407485): serine/threonine-protein phosphatase 2A 55 kDa regulatory subunit B alpha isoform isoform X3 [K04354]
- PPP2R2B (100407627): serine/threonine-protein phosphatase 2A 55 kDa regulatory subunit B beta isoform isoform X6 [K04354]
- PPP2CB (100395261): serine/threonine-protein phosphatase 2A catalytic subunit beta isoform [K04382; EC 3.1.3.16]
- PPP2CA (100398536): serine/threonine-protein phosphatase 2A catalytic subunit alpha isoform [K04382; EC 3.1.3.16]
- MAP3K7 (100403175): mitogen-activated protein kinase kinase kinase 7 isoform X1 [K04427; EC 2.7.11.25]
- AKT2 (100388080): RAC-beta serine/threonine-protein kinase isoform X1 [K04456; EC 2.7.11.1]
- AKT3 (100399039): RAC-gamma serine/threonine-protein kinase isoform X6 [K04456; EC 2.7.11.1]
- AKT1 (100404447): RAC-alpha serine/threonine-protein kinase isoform X1 [K04456; EC 2.7.11.1]
- 100399312: G1/S-specific cyclin-D1-like [K04503]
- CCND1 (103796419): G1/S-specific cyclin-D1 [K04503]
- INS (100393089): insulin [K04526]
- INSR (100403400): insulin receptor isoform X4 [K04527; EC 2.7.10.1]
- RPS6KB2 (100397180): ribosomal protein S6 kinase beta-2 [K04688; EC 2.7.11.1]
- RPS6KB1 (100409247): ribosomal protein S6 kinase beta-1 isoform X3 [K04688; EC 2.7.11.1]
- CFTR (100415251): cystic fibrosis transmembrane conductance regulator isoform X1 [K05031; EC 5.6.1.6]
- LEPR (100408177): leptin receptor isoform X1 [K05062]
- IGF1R (100408399): insulin-like growth factor 1 receptor isoform X3 [K05087; EC 2.7.10.1]
- LEP (100407456): leptin isoform X1 [K05424]
- IGF1 (100394985): insulin-like growth factor I isoform X2 [K05459]
- CREB1 (100407681): cyclic AMP-responsive element-binding protein 1 isoform X1 [K05870]
- CD36 (100387385): platelet glycoprotein 4 [K06259]
- PDPK1 (100389944): 3-phosphoinositide-dependent protein kinase 1 isoform X4 [K06276; EC 2.7.11.1]
- CCNA2 (100388293): cyclin-A2 [K06627]
- CCNA1 (100393051): cyclin-A1 isoform X2 [K06627]
- IRS2 (100404822): insulin receptor substrate 2 [K07187]
- LIPE (100387953): hormone-sensitive lipase isoform X1 [K07188; EC 3.1.1.79]
- SLC2A4 (100396530): solute carrier family 2, facilitated glucose transporter member 4 isoform X1 [K07191]
- SREBF1 (100405845): sterol regulatory element-binding protein 1 isoform X7 [K07197]
- PRKAA1 (100385413): 5'-AMP-activated protein kinase catalytic subunit alpha-1 isoform X1 [K07198; EC 2.7.11.31]
- PRKAA2 (100396565): 5'-AMP-activated protein kinase catalytic subunit alpha-2 isoform X1 [K07198; EC 2.7.11.31]
- PRKAB2 (100406673): 5'-AMP-activated protein kinase subunit beta-2 isoform X3 [K07199]
- PRKAB1 (100409760): 5'-AMP-activated protein kinase subunit beta-1 [K07199]
- PRKAG2 (100386781): 5'-AMP-activated protein kinase subunit gamma-2 isoform X6 [K07200]
- PRKAG1 (100390042): 5'-AMP-activated protein kinase subunit gamma-1 isoform X1 [K07200]
- PRKAG3 (100394141): 5'-AMP-activated protein kinase subunit gamma-3 isoform X5 [K07200]
- FOXO1 (100397393): forkhead box protein O1 [K07201]
- PPARGC1A (100411258): peroxisome proliferator-activated receptor gamma coactivator 1-alpha isoform X4 [K07202]
- MTOR (100406608): serine/threonine-protein kinase mTOR [K07203; EC 2.7.11.1]
- RPTOR (100413313): regulatory-associated protein of mTOR isoform X1 [K07204]
- EIF4EBP1 (100386453): eukaryotic translation initiation factor 4E-binding protein 1 [K07205]
- TSC1 (100407741): hamartin isoform X2 [K07206]
- TSC2 (100390664): LOW QUALITY PROTEIN: tuberin [K07207]
- RHEB (100410955): GTP-binding protein Rheb isoform X2 [K07208]
- HNF4A (100402825): hepatocyte nuclear factor 4-alpha isoform X1 [K07292]
- ADIPOQ (100407614): adiponectin isoform X1 [K07296]
- ADIPOR2 (100405632): adiponectin receptor [K07297]
- ADIPOR1 (100406314): adiponectin receptor [K07297]
- STK11 (100390825): serine/threonine-protein kinase STK11 [K07298; EC 2.7.11.1]
- CAMKK2 (100393687): calcium\/calmodulin-dependent protein kinase kinase 2 isoform X3 [K07359; EC 2.7.11.17]
- RAB2A (100402188): ras-related protein Rab-2A [K07877]
- RAB14 (100390205): ras-related protein Rab-14 [K07881]
- RAB8A (100413294): ras-related protein Rab-8A isoform X1 [K07901]
- RAB10 (100391637): ras-related protein Rab-10 isoform X2 [K07903]
- RAB11B (100415694): ras-related protein Rab-11B [K07905]
- STRADA (100391088): STE20-related kinase adapter protein alpha isoform X1 [K08271]
- CAB39 (100391713): calcium-binding protein 39 [K08272]
- CAB39L (100404935): calcium-binding protein 39-like isoform X1 [K08272]
- 118148429: calcium-binding protein 39-like [K08272]
- EEF2K (100390187): eukaryotic elongation factor 2 kinase [K08292; EC 2.7.11.20]
- PPARG (100414099): peroxisome proliferator-activated receptor gamma isoform X1 [K08530]
- CPT1A (100403111): carnitine O-palmitoyltransferase 1, liver isoform isoform X1 [K08765; EC 2.3.1.21]
- CREB5 (100392579): cyclic AMP-responsive element-binding protein 5 isoform X6 [K09047]
- CREB3L3 (100394351): cyclic AMP-responsive element-binding protein 3-like protein 3 [K09048]
- CREB3L1 (100406635): cyclic AMP-responsive element-binding protein 3-like protein 1 isoform X1 [K09048]
- CREB3 (100408954): cyclic AMP-responsive element-binding protein 3 isoform X1 [K09048]
- CREB3L2 (100409637): cyclic AMP-responsive element-binding protein 3-like protein 2 isoform X1 [K09048]
- CREB3L4 (100411140): cyclic AMP-responsive element-binding protein 3-like protein 4 [K09048]
- FOXO3 (100406446): LOW QUALITY PROTEIN: forkhead box protein O3 [K09408]
- ACACA (100397258): acetyl-CoA carboxylase 1 isoform X2 [K11262; EC 6.4.1.2, 6.3.4.14, 2.1.3.15]
- SIRT1 (100395149): NAD-dependent protein deacetylase sirtuin-1 isoform X1 [K11411; EC 2.3.1.286]
- PPP2R3A (100398540): serine/threonine-protein phosphatase 2A regulatory subunit B'' subunit alpha isoform X1 [K11583]
- PPP2R3C (100399834): serine/threonine-protein phosphatase 2A regulatory subunit B'' subunit gamma isoform X1 [K11583]
- PPP2R3B (100404394): serine/threonine-protein phosphatase 2A regulatory subunit B'' subunit beta isoform X1 [K11583]
- 128928017: serine/threonine-protein phosphatase 2A regulatory subunit B'' subunit beta isoform X1 [K11583]
- PPP2R5B (100407360): serine/threonine-protein phosphatase 2A 56 kDa regulatory subunit beta isoform isoform X1 [K11584]
- PPP2R5A (100411858): serine/threonine-protein phosphatase 2A 56 kDa regulatory subunit alpha isoform isoform X1 [K11584]
- PPP2R5E (100413827): serine/threonine-protein phosphatase 2A 56 kDa regulatory subunit epsilon isoform isoform X1 [K11584]
- PPP2R5D (100414007): serine/threonine-protein phosphatase 2A 56 kDa regulatory subunit delta isoform [K11584]
- PPP2R5C (100415024): serine/threonine-protein phosphatase 2A 56 kDa regulatory subunit gamma isoform [K11584]
- ELAVL1 (100896727): ELAV-like protein 1 isoform X1 [K13088]
- IRS1 (100387742): insulin receptor substrate 1 [K16172]
- AKT1S1 (100385926): proline-rich AKT1 substrate 1 [K16184]
- CRTC2 (103789006): CREB-regulated transcription coactivator 2 isoform X1 [K16333]
- IRS4 (100410200): insulin receptor substrate 4 [K17446]
- STRADB (100396910): STE20-related kinase adapter protein beta [K17532]
- TBC1D1 (100393136): TBC1 domain family member 1 isoform X1 [K18341]
- PFKFB1 (100412706): 6-phosphofructo-2-kinase/fructose-2, 6-bisphosphatase 1 isoform X7 [K19028; EC 2.7.1.105, 3.1.3.46]
- PFKFB2 (100389023): 6-phosphofructo-2-kinase\/fructose-2, 6-bisphosphatase 2 isoform X4 [K19029; EC 2.7.1.105, 3.1.3.46]
- PFKFB4 (100412423): 6-phosphofructo-2-kinase\/fructose-2, 6-bisphosphatase 4 isoform X1 [K19030; EC 2.7.1.105, 3.1.3.46]
- CPT1B (100403864): carnitine O-palmitoyltransferase 1, muscle isoform isoform X1 [K19523; EC 2.3.1.21]
- CPT1C (100391686): carnitine O-palmitoyltransferase 1, brain isoform isoform X3 [K19524; EC 2.3.1.21]
- ULK1 (100403342): serine/threonine-protein kinase ULK1 isoform X1 [K21357; EC 2.7.11.1]
- CIDEA (100408943): cell death activator CIDE-A [K25893]

Name of this pathway: AMPK signaling pathway - Callithrix jacchus (white-tufted-ear marmoset)
KEGG pathway cjc04152
Class: Environmental Information Processing > Signal transduction
